ACYP2
Organism: Homo sapiens
Evidence: text mining, prediction, high-throughput screens or automatic expansion of pathway diagrams; not curated as such by hand
Identifier: P14621
Protein name: Acylphosphatase-2

Text-mined or predicted regulation:
1. Transcription factors without a cited paper, each regulates transcription of ACYP2: CEBPA, CTCF, E2F1, EGR1, ETS1, FOXA1, GATA2, GATA3, HNF4A, PRDM14, RUNX1, SOX2, SPI1, STAT1, TFAP2C, TP53 [PAZAR, DoRothEA confidence D]; ELK1, HBP1, HMGN3, SETDB1, SP4, SRF, ZFX, ZHX2, ZNF384, ZNF639 [ReMap, DoRothEA confidence D]